Adenosylcobalamin biosynthesis in Sphingomonas lenta

Class: Cofactor biosynthesis. Proteins placed by automatic annotation (unreviewed entries).

Sub-pathway: adenosylcobalamin from cob(II)yrinate a,c-diamide
Step 2 of 7: corrinoid adenosyltransferase (EC 2.5.1.17). Genes: CKY28_11260 (A0A2A2SGK2)
  2 cob(II)alamin + reduced [electron-transfer flavoprotein] + 2 ATP = 2 adenosylcob(III)alamin + 2 triphosphate + oxidized [electron-transfer flavoprotein] + 3 H(+) [RHEA:28671]
  2 cob(II)yrinate a,c diamide + reduced [electron-transfer flavoprotein] + 2 ATP = 2 adenosylcob(III)yrinate a,c-diamide + 2 triphosphate + oxidized [electron-transfer flavoprotein] + 3 H(+) [RHEA:11528]
